Pathway: alpha-Linolenic acid metabolism - Parageobacillus toebii NBRC 107807
KEGG pathway ptb00592
Organism: Parageobacillus toebii NBRC 107807 (Prokaryotes > Bacteria > Bacilli > Parageobacillus)
Genes are placed on KEGG's reference pathway by orthology. The organism may not use every step.
Class: Metabolism > Lipid metabolism

Reactions:
- 3-Oxo-OPC8-CoA => OPC6-CoA. OPC6-CoA + Acetyl-CoA <=> CoA + 3-Oxo-OPC8-CoA (R07891, EC 2.3.1.16). Catalysed by acetyl-CoA acyltransferase: DER53_02460, DER53_10715.
- 3-Oxo-OPC6-CoA => OPC4-CoA. OPC4-CoA + Acetyl-CoA <=> CoA + 3-Oxo-OPC6-CoA (R07895, EC 2.3.1.16). Catalysed by acetyl-CoA acyltransferase: DER53_02460, DER53_10715.
- 3-Oxo-OPC4-CoA => (+)-7-Isojasmonic acid CoA. (+)-7-Isojasmonic acid CoA + Acetyl-CoA <=> CoA + 3-Oxo-OPC4-CoA (R07899, EC 2.3.1.16). Catalysed by acetyl-CoA acyltransferase: DER53_02460, DER53_10715.
